AGORA2 Mobiluncus mulieris ATCC 35239: Pyruvate metabolism
Organism: Mobiluncus mulieris ATCC 35239
13 reactions and 19 genes.
Reactions are grouped by the subsystem they have in other AGORA2 strains.

1. aldehyde dehydrogenase (aminoacetaldehyde, nad[c]) (AACGLYDH), EC 1.2.1.3
   Aminoacetaldehyde + Water + Nicotinamide adenine dinucleotide <=> Glycine + 2 proton + Nicotinamide adenine dinucleotide - reduced  (cytoplasm)
   Genes: HMPREF0580_RS08250 or HMPREF0580_RS10415

2. acetate kinase (ACKr), EC 2.7.2.1
   Acetate + ATP <=> Acetyl phosphate + ADP  (cytoplasm)
   Genes: HMPREF0580_RS09630

3. phosphotransacetylase (PTAr), EC 2.3.1.8
   Acetyl-CoA + hydrogenphosphate <=> Acetyl phosphate + Coenzyme A  (cytoplasm)
   Genes: HMPREF0580_RS09625

4. 2-Oxogluterate synthase (AKGS), EC 1.2.4.2, 1.8.1.4, 2.3.1.61
   Carbon dioxide + Nicotinamide adenine dinucleotide - reduced + Succinyl-CoA => 2-Oxoglutarate + Coenzyme A + Nicotinamide adenine dinucleotide  (cytoplasm)
   Genes: HMPREF0580_RS10585

5. alcohol dehydrogenase (glycerol) (ALCD19), EC 1.1.1.1
   D-Glyceraldehyde + proton + Nicotinamide adenine dinucleotide - reduced <=> Glycerol + Nicotinamide adenine dinucleotide  (cytoplasm)
   Genes: HMPREF0580_RS01905

6. Dihydroxyacetone phosphotransferase (DHAPT), EC 2.7.1.121
   glycerone + Phosphoenolpyruvate => Dihydroxyacetone phosphate + Pyruvate  (cytoplasm)
   Genes: HMPREF0580_RS00030 or HMPREF0580_RS00030 or HMPREF0580_RS09340 or HMPREF0580_RS00025 or HMPREF0580_RS00020

7. pyruvate formate lyase (PFL), EC 2.3.1.54
   Coenzyme A + Pyruvate => Acetyl-CoA + Formate  (cytoplasm)
   Genes: HMPREF0580_RS10275 or HMPREF0580_RS10280 or HMPREF0580_RS10270

8. Pyruvate-flavodoxin oxidoreductase (EC 1.2.7.-) (POR4), EC 1.2.7.1
   Acetyl-CoA + Carbon dioxide + Reduced ferredoxin <=> Coenzyme A + Oxidized ferredoxin + proton + Pyruvate  (cytoplasm)
   Genes: HMPREF0580_RS01545 or HMPREF0580_RS01555 or HMPREF0580_RS01550

9. pyruvate oxidase (PYROX), EC 1.2.3.3
   proton + O2 + hydrogenphosphate + Pyruvate => Acetyl phosphate + Carbon dioxide + Hydrogen peroxide  (cytoplasm)
   Genes: HMPREF0580_RS07700

10. Hydroxyacylglutathione Hydrolase (GLYOX), EC 3.1.2.6
   Water + (R)-S-lactoylglutathionate(1-) => Reduced glutathione + proton + D-lactate  (cytoplasm)
   Genes: HMPREF0580_RS07140

11. L-Lactate dehydrogenase, irreversible (L_LACD)
   2 Ferricytochrome c + L-lactate => 2 Ferrocytochrome C + 2 proton + Pyruvate  (cytoplasm)
   Genes: HMPREF0580_RS10155

12. L-Lactate dehydrogenase (ubiquinone) (L_LACD2), EC 1.1.2.3
   L-lactate + Ubiquinone-8 => Pyruvate + Ubiquinol-8  (cytoplasm)
   Genes: HMPREF0580_RS10155

13. L-Lactate dehydrogenase (menaquinone) (L_LACD3), EC 1.1.2.3
   L-lactate + Menaquinone 8 => Menaquinol 8 + Pyruvate  (cytoplasm)
   Genes: HMPREF0580_RS10155

Genes: HMPREF0580_RS08250, HMPREF0580_RS10415, HMPREF0580_RS09630, HMPREF0580_RS10585, HMPREF0580_RS01905, HMPREF0580_RS00030, HMPREF0580_RS09340, HMPREF0580_RS00025, HMPREF0580_RS00020, HMPREF0580_RS07140, HMPREF0580_RS10155, HMPREF0580_RS10275, HMPREF0580_RS10280, HMPREF0580_RS10270, HMPREF0580_RS01545, HMPREF0580_RS01555, HMPREF0580_RS01550, HMPREF0580_RS09625, HMPREF0580_RS07700